Pantothenate/CoA biosynthesis in Gelria Kuro-4

Genome GCF_019668485.1 (Clostridia); 7 of 13 orthologous groups present.

- PanB, Ketopantoate hydroxymethyltransferase (COG0413; EC 2.1.2.11): K5554_RS02695 (WP_221039612.1, 283 aa), K5554_RS06310 (WP_221040293.1, 278 aa), K5554_RS08255 (WP_221038038.1, 278 aa), K5554_RS08420 (WP_221038067.1, 284 aa)
  (6R)-5,10-methylene-5,6,7,8-tetrahydrofolate + 3-methyl-2-oxobutanoate + H2O = 2-dehydropantoate + (6S)-5,6,7,8-tetrahydrofolate
- PanE, Ketopantoate reductase (COG1893; EC 1.1.1.169): K5554_RS01220 (WP_221039361.1, 310 aa), K5554_RS06315 (WP_221040294.1, 304 aa), K5554_RS08260 (WP_221038039.1, 304 aa), K5554_RS14300 (WP_221039126.1, 359 aa)
  (R)-pantoate + NADP(+) = 2-dehydropantoate + NADPH + H(+)
- PanD, Aspartate 1-decarboxylase (COG0853; EC 4.1.1.11): K5554_RS05685 (WP_221040173.1, 125 aa)
  L-aspartate + H(+) = beta-alanine + CO2
- PanC, Pantothenate synthetase (pantoate--beta-alanine ligase, AMP-forming) (COG0414; EC 6.3.2.1): K5554_RS05680 (WP_221040172.1, 283 aa)
  (R)-pantoate + beta-alanine + ATP = (R)-pantothenate + AMP + diphosphate + H(+)
- CoaBC, Phosphopantothenoylcysteine synthetase (COG0452; EC 4.1.1.36;EC 6.3.2.5): K5554_RS07620 (WP_221037914.1, 406 aa), K5554_RS13310 (WP_221038936.1, 255 aa)
  N-[(R)-4-phosphopantothenoyl]-L-cysteine + H(+) = (R)-4'-phosphopantetheine + CO2; (R)-4'-phosphopantothenate + L-cysteine + CTP = N-[(R)-4-phosphopantothenoyl]-L-cysteine + CMP + diphosphate + H(+)
- CoaD, Phosphopantetheine adenylyltransferase (COG0669; EC 2.7.7.3): K5554_RS07780 (WP_221037946.1, 159 aa)
  (R)-4'-phosphopantetheine + ATP + H(+) = 3'-dephospho-CoA + diphosphate
- CoaE, Dephospho-CoA kinase (COG0237; EC 2.7.1.24): K5554_RS10700 (WP_221038455.1, 214 aa)
  3'-dephospho-CoA + ATP = ADP + CoA + H(+)
Not found in this genome: GadA (COG0076), aPPS (COG1701), CoaA (COG1072), PanK (COG5146), PoK (COG1829), CAB4 (COG1019)
